Organism: Streptomyces caelestis. Proteins placed by automatic annotation (unreviewed entries).

Sub-pathway: 2-dehydro-3-deoxy-D-gluconate from pectin
Step 1 of 5: pectinesterase (EC 3.1.1.11). Genes: ADK41_21660 (A0A0M8QNP2), HDA41_001874 (A0A7W9H1D8), HDA41_001873 (A0A7W9H1E0)
  [(1->4)-alpha-D-galacturonosyl methyl ester](n) + n H2O = [(1->4)-alpha-D-galacturonosyl](n) + n methanol + n H(+) [RHEA:22380]

Pathway: pectin degradation (glycan metabolism) in Streptomyces caelestis.
